Porphyrin and chlorophyll metabolism in Infirmifilum uzonense
Subsystem of KBase model GCF_000993805.1, a genome-scale metabolic model of Infirmifilum uzonense. It holds 19 reactions and 3 genes.
The model file names no subsystems; reactions are grouped by the subsystem or pathway that their identifiers have in BiGG, VMH, KEGG or MetaCyc, so a group may be only a fragment of its pathway.

- ATP + H+ + Cobinamide -> Triphosphate + Adenosyl cobinamide in the cytosol. ATP:cobinamide Cobeta-adenosyltransferase (EC 2.5.1.17), no gene assigned. KEGG R07268.
- ATP + Adenosyl cobinamide -> ADP + H+ + Adenosyl cobinamide phosphate in the cytosol. Adenosyl cobinamide kinase (EC 2.7.1.156), no gene assigned. KEGG R05221.
- GTP + Adenosyl cobinamide phosphate -> PPi + H+ + Adenosylcobinamide-GDP in the cytosol. Adenosyl cobinamide phosphate guanyltransferase (EC 2.7.7.62), no gene assigned. KEGG R05222.
- alpha-Ribazole + Adenosylcobinamide-GDP -> H+ + GMP + Calomide in the cytosol. Adenosylcobalamin 5'-phosphate synthase (EC 2.7.8.26), no gene assigned. KEGG R05223.
- Nicotinate ribonucleotide + Dimethylbenzimidazole -> H+ + Niacin + alpha-Ribazole 5'-phosphate in the cytosol. Nicotinate-nucleotide:dimethylbenzimidazole phospho-D-ribosyltransferase (EC 2.4.2.21), no gene assigned. KEGG R04148.
- H2O + alpha-Ribazole 5'-phosphate -> Phosphate + alpha-Ribazole in the cytosol. alpha-ribazole 5-phosphate phosphatase (EC 3.1.3.73), no gene assigned. KEGG R04594.
- 3 O2 + 2 ProtoporphyrinogenIX -> 6 H2O + 2 Protoporphyrin in the cytosol. Protoporphyrinogen-IX:oxygen oxidoreductase (EC 1.3.3.4), no gene assigned. KEGG R03222.
- Protoporphyrin + Fe2+ -> Heme + 2 H+ in the cytosol. protoheme ferro-lyase (protoporphyrin-forming) (EC 4.99.1.1), no gene assigned. KEGG R00310.
- H2O + Heme + Farnesyldiphosphate <-> PPi + H+ + hemeO in the cytosol. protoheme IX farnesyltransferase (EC 2.5.1.-), encoded by cyoE and MA03_RS03175. KEGG R07411.
- ATP + L-Glutamate + tRNA-Glu -> PPi + AMP + H+ + L-Glutamyl-tRNA-Glu in the cytosol. L-Glutamate:tRNA(Glu) ligase (AMP-forming) (EC 6.1.1.17, 6.1.1.24), encoded by MA03_RS05535. KEGG R05578.
- NADPH + H+ + L-Glutamyl-tRNA-Glu -> NADP + L-Glutamate1-semialdehyde + tRNA-Glu in the cytosol. L-glutamate-semialdehyde: NADP+ oxidoreductase(L-glutamyl-tRNA(Glu)-forming) (EC 1.2.1.70), no gene assigned. KEGG R04109.
- L-Glutamate1-semialdehyde -> 5-Aminolevulinate in the cytosol. (S)-4-Amino-5-oxopentanoate 4,5-aminomutase (EC 5.4.3.8), no gene assigned. KEGG R02272.
- 2 5-Aminolevulinate -> 2 H2O + H+ + Porphobilinogen in the cytosol. 5-aminolevulinate hydro-lyase (adding 5-aminolevulinate and cyclizing; porphobilinogen-forming) (EC 4.2.1.24), no gene assigned. KEGG R00036.
- H2O + 4 Porphobilinogen -> 4 NH3 + Hydroxymethylbilane in the cytosol. porphobilinogen:(4-[2-carboxyethyl]-3-[carboxymethyl]pyrrol-2-yl)methyltransferase (hydrolysing) (EC 2.5.1.61, 4.3.1.8), no gene assigned. KEGG R00084.
- Hydroxymethylbilane -> H2O + UroporphyrinogenIII in the cytosol. Hydroxymethylbilane hydro-lyase(cyclizing) (EC 4.2.1.75), no gene assigned. KEGG R03165.
- 2 S-Adenosyl-L-methionine + UroporphyrinogenIII -> 2 S-Adenosyl-homocysteine + H+ + Precorrin 2 in the cytosol. S-Adenosyl-L-methionine:uroporphyrin-III C-methyltransferase (EC 2.1.1.107), no gene assigned. KEGG R03194.
- NAD + Precorrin 2 -> NADH + 2 H+ + Sirohydrochlorin in the cytosol. S-Adenosyl-L-methionine:uroporphyrin-III C-methyltransferase (EC 1.3.1.76), no gene assigned. KEGG R03947.
- Sirohydrochlorin + Fe2+ -> 2 H+ + Siroheme in the cytosol. S-Adenosyl-L-methionine:uroporphyrin-III C-methyltransferase (EC 4.99.1.4), no gene assigned. KEGG R02864.
- 4 H+ + UroporphyrinogenIII -> 4 CO2 + CoproporphyrinogenIII in the cytosol. Uroporphyrinogen-III carboxy-lyase (EC 4.1.1.37), no gene assigned. KEGG R03197.